# DNA replication - Cupriavidus taiwanensis
KEGG pathway cti03030
Organism: Cupriavidus taiwanensis (Prokaryotes > Bacteria > Betaproteobacteria > Cupriavidus)
Genes are placed on KEGG's reference pathway by orthology. The organism may not use every step.
Class: Genetic Information Processing > Replication and repair

## Genes
dnaQ (RALTA_A1998): DNA polymerase III epsilon subunit [K02342; EC 2.7.7.7]
RALTA_B0605: DNA polymerase III, epsilon subunit + GIY-YIG endonuclease (modular protein) [K02342; EC 2.7.7.7]
RALTA_A1962: putative membrane linked exonuclease [K02342; EC 2.7.7.7]
dnaE1 (RALTA_A0811): DNA polymerase III, alpha subunit [K02337; EC 2.7.7.7]
dnaX (RALTA_A1935): DNA POLYMERASE III (SUBUNITS TAU AND GAMMA) [K02343; EC 2.7.7.7]
holB (RALTA_A1496): DNA POLYMERASE III, DELTA' SUBUNIT [K02341; EC 2.7.7.7]
holA (RALTA_A2613): DNA polymerase III, delta subunit [K02340; EC 2.7.7.7]
holC (RALTA_A2463): DNA POLYMERASE III, CHI SUBUNIT [K02339; EC 2.7.7.7]
dnaN (RALTA_A0002): DNA polymerase III, beta-subunit [K02338; EC 2.7.7.7]
dnaB (RALTA_A1819): replicative DNA helicase [K02314; EC 5.6.2.3]
dnaG (RALTA_A2229): DNA PRIMASE [K02316; EC 2.7.7.101]
ssb1 (RALTA_A0346): ssDNA-binding protein, controls activity of RecBCD nuclease [K03111]
ssb2 (pRALTA_0188): Single-stranded DNA-binding protein [K03111]
rnhA (RALTA_A1997): Ribonuclease H (RNase H) [K03469; EC 3.1.26.4]
rnhB (RALTA_A1677): RIBONUCLEASE HII PROTEIN [K03470; EC 3.1.26.4]
polA (RALTA_A2244): DNA polymerase A; 5'->3' exonuclease; 3'->5' polymerase; 3'->5' exonuclease [K02335; EC 2.7.7.7]
ligA (RALTA_A1696): DNA ligase [K01972; EC 6.5.1.2]
